# Cell cycle - Caulobacter - Ruegeria sp. THAF33
KEGG pathway rut04112
Organism: Ruegeria sp. THAF33 (Prokaryotes > Bacteria > Alphaproteobacteria > Ruegeria)
Genes are placed on KEGG's reference pathway by orthology. The organism may not use every step.
Class: Cellular Processes > Cell growth and death

Interactions and regulation (reference wiring, genes placed by orthology):
* dnaA induces expression of dnaB.
* FIU92_07860 [cckA] activates FIU92_07525 [chpT] by phosphorylation.
* FIU92_07525 [chpT] activates ctrA by phosphorylation.
* ctrA induces expression of FIU92_11350 [ftsQ], ftsZ, ftsA, ftsW, murG, dpnA2 and pleD1.
* lon1 inhibits dpnA2.
* The complex of clpP + clpX inhibits ctrA.

Genes:
* lon1 (FIU92_06895): Lon protease [K01338; EC 3.4.21.53]
* clpP (FIU92_04155): ATP-dependent Clp protease proteolytic subunit [K01358; EC 3.4.21.92]
* dnaA (FIU92_00005): Chromosomal replication initiator protein DnaA [K02313]
* dnaB (FIU92_08620): Replicative DNA helicase [K02314; EC 5.6.2.3]
* pleD1 (FIU92_10870): Response regulator PleD [K02488; EC 2.7.7.65]
* murG (FIU92_11385): UDP-N-acetylglucosamine--N-acetylmuramyl-(pentapeptide) pyrophosphoryl-undecaprenol N-acetylglucosamine transferase [K02563; EC 2.4.1.227]
* ftsZ (FIU92_11335): Cell division protein FtsZ [K03531]
* clpX (FIU92_04160): ATP-dependent Clp protease ATP-binding subunit ClpX [K03544]
* ftsW (FIU92_11390): Lipid II flippase FtsW [K03588; EC 2.4.99.28]
* FIU92_11350: cell division protein FtsQ [K03589]
* ftsA (FIU92_11345): Cell division protein FtsA [K03590]
* rseP (FIU92_07290): Regulator of sigma-E protease RseP [K11749; EC 3.4.24.-]
* dpnA2 (FIU92_14700): Modification methylase DpnIIB [K13581; EC 2.1.1.72]
* ctrA (FIU92_07350): Cell cycle response regulator CtrA [K13584]
* FIU92_07860: Blue-light-activated protein [K13587; EC 2.7.13.3]
* FIU92_07525: hypothetical protein [K13588]
